One subsystem of EMBL GEMs Agromyces aureus AR33, a genome-scale metabolic model of Agromyces aureus AR33: 19 reactions and 15 genes.
The model file names no subsystems; reactions are grouped by the subsystem or pathway that their identifiers have in BiGG, VMH, KEGG or MetaCyc, so a group may be only a fragment of its pathway.

reaction | equation | compartment | EC | gene rule | PMID
3-hydroxyisobutyryl-CoA hydrolase | H2O + (S)-3-Hydroxyisobutyryl-CoA -> CoA + H+ + 3-Hydroxy-2-methylpropanoate | cytosol | 3.1.2.4 | - | -
3-hydroxyisobutyrate dehydrogenase | NAD+ + 3-Hydroxy-2-methylpropanoate -> H+ + NADH + (S)-Methylmalonate semialdehyde | cytosol | 1.1.1.35 | WP_067874026.1 or WP_067880406.1 | -
Acetolactate synthase | H+ + 2 Pyruvate -> (S)-2-Acetolactate + CO2 | cytosol | 2.2.1.6 | WP_067875347.1 and WP_067875349.1 | -
Ketol-acid reductoisomerase (2,3-dihydroxy-3-methylbutanoate) | (R)-2,3-Dihydroxy-3-methylbutanoate + NADP+ <-> (S)-2-Acetolactate + H+ + NADPH | cytosol | 1.1.1.86 | WP_067875353.1 | -
Acyl CoA dehydrogenase  isobutyryl CoA | O2 + 2 Isobutyryl-CoA -> 2 H2O + 2 2-Methylprop-2-enoyl-CoA | cytosol | 1.3.99.2 | WP_067874587.1 or WP_067877708.1 | -
Dihydroxy-acid dehydratase (2,3-dihydroxy-3-methylbutanoate) | (R)-2,3-Dihydroxy-3-methylbutanoate -> 3-Methyl-2-oxobutanoate + H2O | cytosol | 4.2.1.9 | WP_067875344.1 | -
2-isopropylmalate synthase | 3-Methyl-2-oxobutanoate + Acetyl-CoA + H2O -> 3-Carboxy-3-hydroxy-4-methylpentanoate + CoA + H+ | cytosol | 2.3.3.13 | WP_067876984.1 | -
2-isopropylmalate hydratase | 2-Isopropylmaleate + H2O <-> 3-Carboxy-3-hydroxy-4-methylpentanoate | cytosol | 4.2.1.33 | WP_067875450.1 and WP_067875453.1 | -
Valine dehydrogenase | H2O + NAD+ + L-Valine <-> 3-Methyl-2-oxobutanoate + H+ + NADH + Ammonium | cytosol | 1.4.1.23, 1.4.1.9 | WP_067881566.1 | -
Valine transaminase | 2-Oxoglutarate + L-Valine <-> 3-Methyl-2-oxobutanoate + L-Glutamate | cytosol | 2.6.1.6 | WP_067875392.1 | -
Isoleucine transaminase | 2-Oxoglutarate + L-Isoleucine <-> (S)-3-Methyl-2-oxopentanoate + L-Glutamate | cytosol | 2.6.1.42 | WP_067875392.1 | -
Leucine transaminase | 2-Oxoglutarate + L-Leucine <-> 4-Methyl-2-oxopentanoate + L-Glutamate | cytosol | 2.6.1.67 | WP_067875392.1 | -
L leucine dehydrogenase | H2O + L-Leucine + NAD+ <-> 4-Methyl-2-oxopentanoate + H+ + NADH + Ammonium | cytosol | 1.4.1.9 | WP_067881566.1 | -
3-isopropylmalate dehydrogenase | 3-Carboxy-2-hydroxy-4-methylpentanoate + NAD+ -> 3-Carboxy-4-methyl-2-oxopentanoate + H+ + NADH | cytosol | 1.1.1.85 | WP_067875389.1 | -
2-Oxo-4-methyl-3-carboxypentanoate decarboxylation | 3-Carboxy-4-methyl-2-oxopentanoate + H+ -> 4-Methyl-2-oxopentanoate + CO2 | cytosol | 1.1.1.85 | none (spontaneous) | -
3-isopropylmalate dehydratase | 3-Carboxy-2-hydroxy-4-methylpentanoate <-> 2-Isopropylmaleate + H2O | cytosol | 4.2.1.33 | WP_067875450.1 and WP_067875453.1 | -
L-threonine deaminase | L-Threonine -> 2-Oxobutanoate + Ammonium | cytosol | 4.3.1.19 | WP_084003700.1 | -
2-aceto-2-hydroxybutanoate synthase | 2-Oxobutanoate + H+ + Pyruvate -> (S)-2-Aceto-2-hydroxybutanoate + CO2 | cytosol | 2.2.1.6 | - | -
Ketol-acid reductoisomerase (2-Acetolactate) | (S)-2-Aceto-2-hydroxybutanoate + H+ + NADPH <-> (R)-2,3-Dihydroxy-3-methylpentanoate + NADP+ | cytosol | 1.1.1.86 | WP_067875353.1 | -

Subsystem: Valine, leucine, and isoleucine metabolism